Aromatic Acid Breakdown in Salsuginibacillus kocurii DSM 18087
Subsystem of EMBL GEMs Salsuginibacillus kocurii DSM 18087, a genome-scale metabolic model of Salsuginibacillus kocurii DSM 18087. It holds 3 reactions and 4 genes.
The model file names no subsystems; reactions are grouped by the subsystem or pathway that their identifiers have in BiGG, VMH, KEGG or MetaCyc, so a group may be only a fragment of its pathway.

1. HPA permease
   H+ [periplasm] + 3 Hydroxyphenylacetic acid [periplasm] => H+ [cytosol] + 3 Hydroxyphenylacetic acid [cytosol]
   Genes: WP_018922954.1

2. HPA monooxygenase, EC 1.14.14.9
   H+ + NADH + O2 + 3 Hydroxyphenylacetic acid => H2O + NAD+ + 3-4-Dihydroxyphenylacetate  (cytosol)
   Genes: WP_018924330.1 and WP_018924332.1

3. Phenylacetic acid transport via outer membrane porin
   Phenylacetic acid [extracellular space] <=> Phenylacetic acid [periplasm]
   Genes: WP_018922123.1

Genes: WP_018922954.1, WP_018924330.1, WP_018924332.1, WP_018922123.1